# Biosynthesis of various siderophores - Chryseobacterium arthrosphaerae
KEGG pathway carh00975
Organism: Chryseobacterium arthrosphaerae (Prokaryotes > Bacteria > Bacteroidota > Chryseobacterium)
Projected from a reference pathway through KEGG orthologs, so not all of it need apply to this organism.
Class: Metabolism > Biosynthesis of other secondary metabolites

## Reactions
  Cadaverine + FADH2 + Oxygen <=> N-Hydroxycadaverine + FAD + H2O (R13598, EC 1.14.13.-). Catalysed by putrescine/cadaverine/1,3-diaminopropane N-hydroxylase: EGY05_09220.

## Other genes on the map
  EGY05_09235: decarboxylase [K28682; EC 4.1.1.18]
